Organism: Paraburkholderia fynbosensis. Proteins placed by automatic annotation (unreviewed entries).

Sub-pathway: L-histidine from 5-phospho-alpha-D-ribose 1-diphosphate
Step 1 of 9: ATP phosphoribosyltransferase (EC 2.4.2.17). Genes: hisG (LMG27177_05519, A0A6J5GRF2)
  1-(5-phospho-beta-D-ribosyl)-ATP + diphosphate = 5-phospho-alpha-D-ribose 1-diphosphate + ATP [RHEA:18473]
Step 2 of 9: phosphoribosyl-ATP diphosphatase (EC 3.6.1.31). Genes: hisE (LMG27177_05527, A0A6J5GSC4)
  1-(5-phospho-beta-D-ribosyl)-ATP + H2O = 1-(5-phospho-beta-D-ribosyl)-5'-AMP + diphosphate + H(+) [RHEA:22828]
Step 3 of 9: phosphoribosyl-AMP cyclohydrolase (EC 3.5.4.19); phosphoribosyl-ATP diphosphatase (EC 3.6.1.31). Genes: hisI (LMG27177_05526, A0A6J5GMP8)
  1-(5-phospho-beta-D-ribosyl)-5'-AMP + H2O = 1-(5-phospho-beta-D-ribosyl)-5-[(5-phospho-beta-D-ribosylamino)methylideneamino]imidazole-4-carboxamide [RHEA:20049]
  1-(5-phospho-beta-D-ribosyl)-ATP + H2O = 1-(5-phospho-beta-D-ribosyl)-5'-AMP + diphosphate + H(+) [RHEA:22828]
Step 4 of 9: 1-(5-phosphoribosyl)-5-[(5-phosphoribosylamino)methylideneamino]imidazole-4-carboxamide isomerase (EC 5.3.1.16). Genes: hisA (LMG27177_05524, A0A6J5GNZ7)
  1-(5-phospho-beta-D-ribosyl)-5-[(5-phospho-beta-D-ribosylamino)methylideneamino]imidazole-4-carboxamide = 5-[(5-phospho-1-deoxy-D-ribulos-1-ylimino)methylamino]-1-(5-phospho-beta-D-ribosyl)imidazole-4-carboxamide [RHEA:15469]
Step 5 of 9: imidazole glycerol-phosphate synthase (EC 4.3.2.10). Genes: hisF (LMG27177_05525, A0A6J5GPY9)
  5-[(5-phospho-1-deoxy-D-ribulos-1-ylimino)methylamino]-1-(5-phospho-beta-D-ribosyl)imidazole-4-carboxamide + L-glutamine = D-erythro-1-(imidazol-4-yl)glycerol 3-phosphate + 5-amino-1-(5-phospho-beta-D-ribosyl)imidazole-4-carboxamide + L-glutamate + H(+) [RHEA:24793]
Step 5 of 9: imidazole glycerol-phosphate synthase (EC 4.3.2.10); glutaminase (EC 3.5.1.2). Genes: hisH (LMG27177_05523, A0A6J5GU94)
  5-[(5-phospho-1-deoxy-D-ribulos-1-ylimino)methylamino]-1-(5-phospho-beta-D-ribosyl)imidazole-4-carboxamide + L-glutamine = D-erythro-1-(imidazol-4-yl)glycerol 3-phosphate + 5-amino-1-(5-phospho-beta-D-ribosyl)imidazole-4-carboxamide + L-glutamate + H(+) [RHEA:24793]
  L-glutamine + H2O = L-glutamate + NH4(+) [RHEA:15889]
Step 6 of 9: imidazoleglycerol-phosphate dehydratase (EC 4.2.1.19). Genes: hisB_2 (LMG27177_05522, A0A6J5GRG2)
  D-erythro-1-(imidazol-4-yl)glycerol 3-phosphate = 3-(imidazol-4-yl)-2-oxopropyl phosphate + H2O [RHEA:11040]
Step 7 of 9: histidinol-phosphate transaminase (EC 2.6.1.9). Genes: hisC_2 (LMG27177_01110, A0A6J5FIW1), hisC_6 (LMG27177_05117, A0A6J5GJ63), hisC2 (LMG27177_05521, A0A6J5GMX8)
  L-histidinol phosphate + 2-oxoglutarate = 3-(imidazol-4-yl)-2-oxopropyl phosphate + L-glutamate [RHEA:23744]
Step 9 of 9: histidinol dehydrogenase (EC 1.1.1.23). Genes: hisD (LMG27177_05520, A0A6J5GU80)
  L-histidinol + 2 NAD(+) + H2O = L-histidine + 2 NADH + 3 H(+) [RHEA:20641]

Not placed at a step:
Other members. Genes: hisZ (LMG27177_03116, A0A6J5G266)

Pathway: L-histidine biosynthesis (amino-acid biosynthesis) in Paraburkholderia fynbosensis.
